Pathway: DNA replication - Buttiauxella ferragutiae
KEGG pathway bft03030
Organism: Buttiauxella ferragutiae (Prokaryotes > Bacteria > Enterobacteria > Buttiauxella)
Genes are placed on KEGG's reference pathway by orthology. The organism may not use every step.
Class: Genetic Information Processing > Replication and repair

Genes
- MNO13_10840: DNA polymerase III subunit theta [K02345; EC 2.7.7.7]
- dnaQ (MNO13_19550): DNA polymerase III subunit epsilon [K02342; EC 2.7.7.7]
- dnaE (MNO13_19720): DNA polymerase III subunit alpha [K02337; EC 2.7.7.7]
- dnaX (MNO13_18780): DNA polymerase III subunit gamma/tau [K02343; EC 2.7.7.7]
- holB (MNO13_15520): DNA polymerase III subunit delta' [K02341; EC 2.7.7.7]
- holA (MNO13_17930): DNA polymerase III subunit delta [K02340; EC 2.7.7.7]
- MNO13_03020: DNA polymerase III subunit psi [K02344; EC 2.7.7.7]
- MNO13_02735: DNA polymerase III subunit chi [K02339; EC 2.7.7.7]
- dnaN (MNO13_00190): DNA polymerase III subunit beta [K02338; EC 2.7.7.7]
- dnaB (MNO13_22815): replicative DNA helicase [K02314; EC 5.6.2.3]
- dnaG (MNO13_20820): DNA primase [K02316; EC 2.7.7.101]
- MNO13_05865: single-stranded DNA-binding protein [K03111]
- ssb1 (MNO13_22785): single-stranded DNA-binding protein SSB1 [K03111]
- rnhA (MNO13_19555): ribonuclease HI [K03469; EC 3.1.26.4]
- rnhB (MNO13_19725): ribonuclease HII [K03470; EC 3.1.26.4]
- ligA (MNO13_06305): NAD-dependent DNA ligase LigA [K01972; EC 6.5.1.2]
- ligB (MNO13_24080): NAD-dependent DNA ligase LigB [K01972; EC 6.5.1.2]
